Protein sumoylation in Caloenas nicobarica

Class: Protein modification. Proteins placed by automatic annotation (unreviewed entries).

Other members. Genes: Pias1 (CALNIC_R02990, A0A7K6SW88), Nsmce2 (CALNIC_R04359, A0A7K6T2C4), Pias4 (CALNIC_R02355, A0A7K6T6G0), Pias3 (CALNIC_R01011, A0A7K6TKG2)
